Target: CYP7A1
Organism: Homo sapiens
Evidence: text mining, prediction, high-throughput screens or automatic expansion of pathway diagrams; not curated as such by hand
Identifier: P22680
Protein name: Cytochrome P450 7A1

Text-mined or predicted regulation:
- JUN (Transcription factor Jun) represses transcription of CYP7A1 [GEREDB; PMID 11278771, 16729332]
- BHLHE40 (Class E basic helix-loop-helix protein 40) induces transcription of CYP7A1 [ExTRI; PMID 15066123]
- CUX1 (Homeobox protein cut-like 1) induces transcription of CYP7A1 [ExTRI; PMID 20842632]
- CUX1 (Protein CASP) induces transcription of CYP7A1 [ExTRI; PMID 20842632]
- FOXN1 (Forkhead box protein N1) induces transcription of CYP7A1 [ExTRI; PMID 23626788]
- HLF (Transcription factor HLF) induces transcription of CYP7A1 [ExTRI; PMID 7556072]
- NR1I3 (Nuclear receptor subfamily 1 group I member 3) induces transcription of CYP7A1 [ExTRI; PMID 16492670]
- PITX2 (Pituitary homeobox 2) induces transcription of CYP7A1 [ExTRI; PMID 9013589]
- RARA (Retinoic acid receptor alpha) induces transcription of CYP7A1 [ExTRI; PMID 10777541]
- SSRP1 (FACT complex subunit SSRP1) induces transcription of CYP7A1 [ExTRI; PMID 11518759]
- ZNF699 (Zinc finger protein 699) induces transcription of CYP7A1 [ExTRI; PMID 17920062]
- Transcription factors without a cited paper, each regulates transcription of CYP7A1: AR [RegNetwork, TRED, DoRothEA confidence D]; CEBPA, CTCF, STAT1 [PAZAR, DoRothEA confidence D]; HHEX [ReMap, DoRothEA confidence D]